# Protein degradation > 26S proteasome > regulatory particle > ATPase subunits > RPT2 regulatory component

Organism: Cyanidioschyzon merolae
Source: MapMan bin assignment (Mercator4 X4, Ensembl Plants 39)

Genes assigned to this bin (1):
- CYME_CMJ186C (26S proteasome ATP-dependent regulatory subunit)

Identifier: 19.2.2.1.2
Parent bin: Protein degradation > 26S proteasome > regulatory particle > ATPase subunits
